Organism: Ardeotis kori. Proteins placed by automatic annotation (unreviewed entries).

Other members. Genes: Fads1_1 (ARDKOR_R01575, A0A7K8L0Z6)

Pathway: polyunsaturated fatty acid biosynthesis (lipid metabolism) in Ardeotis kori.
